Ribosome 50S subunit in Intestinibacillus NTUH-41-i26

Genome GCF_032769475.1 (Clostridia); 30 of 33 orthologous groups present.

- RplA, Ribosomal protein L1 (COG0081): RX717_RS15275 (WP_107631414.1, 231 aa)
- RplB, Ribosomal protein L2 (COG0090): RX717_RS13535 (WP_054326969.1, 277 aa)
- RplD, Ribosomal protein L4 (COG0088): RX717_RS13545 (WP_054326971.1, 207 aa)
- RplE, Ribosomal protein L5 (COG0094): RX717_RS13490 (WP_054326960.1, 181 aa)
- RplF, Ribosomal protein L6P/L9E (COG0097): RX717_RS13475 (WP_054326958.1, 181 aa)
- RplI, Ribosomal protein L9 (COG0359): RX717_RS08145 (WP_054326073.1, 148 aa)
- RplJ, Ribosomal protein L10 (COG0244): RX717_RS15290 (WP_147573779.1, 195 aa)
- RplK, Ribosomal protein L11 (COG0080): RX717_RS15270 (WP_054326515.1, 141 aa)
- RplL, Ribosomal protein L7/L12 (COG0222): RX717_RS15295 (WP_054326518.1, 124 aa)
- RplM, Ribosomal protein L13 (COG0102): RX717_RS03010 (WP_054326722.1, 142 aa)
- RplN, Ribosomal protein L14 (COG0093): RX717_RS13500 (WP_054326962.1, 122 aa)
- RplO, Ribosomal protein L15 (COG0200): RX717_RS13455 (WP_054326955.1, 146 aa)
- RplP, Ribosomal protein L16/L10AE (COG0197): RX717_RS13515 (WP_054326965.1, 142 aa)
- RplQ, Ribosomal protein L17 (COG0203): RX717_RS13400 (WP_054326946.1, 114 aa)
- RplR, Ribosomal protein L18 (COG0256): RX717_RS13470 (WP_054326957.1, 119 aa)
- RplS, Ribosomal protein L19 (COG0335): RX717_RS10245 (WP_054327561.1, 113 aa)
- RplT, Ribosomal protein L20 (COG0292): RX717_RS10505 (WP_054327616.1, 117 aa)
- RplU, Ribosomal protein L21 (COG0261): RX717_RS14620 (WP_054327423.1, 103 aa)
- RplV, Ribosomal protein L22 (COG0091): RX717_RS13525 (WP_054326967.1, 111 aa)
- RplW, Ribosomal protein L23 (COG0089): RX717_RS13540 (WP_277997742.1, 98 aa)
- RplX, Ribosomal protein L24 (COG0198): RX717_RS13495 (WP_054326961.1, 105 aa)
- RpmA, Ribosomal protein L27 (COG0211): RX717_RS14610 (WP_031476960.1, 92 aa)
- RpmB, Ribosomal protein L28 (COG0227): RX717_RS08200 (WP_078096872.1, 62 aa)
- RpmC, Ribosomal protein L29 (COG0255): RX717_RS13510 (WP_054326964.1, 66 aa)
- RpmD, Ribosomal protein L30/L7E (COG1841): RX717_RS13460 (WP_031472218.1, 60 aa)
- RpmF, Ribosomal protein L32 (COG0333): RX717_RS10040 (WP_054327283.1, 61 aa)
- RpmG, Ribosomal protein L33 (COG0267): RX717_RS15255 (WP_054326512.1, 49 aa)
- RpmH, Ribosomal protein L34 (COG0230): RX717_RS15770 (WP_054326593.1, 44 aa)
- RpmI, Ribosomal protein L35 (COG0291): RX717_RS10510 (WP_054327617.1, 67 aa)
- RpmJ, Ribosomal protein L36 (COG0257): RX717_RS13425 (WP_031472205.1, 37 aa)
Not found in this genome: RplC (COG0087), RplY (COG1825), RpmE (COG0254)
